Enzyme classification > EC_6 ligases > EC_6.1 ligase forming carbon-oxygen bond
Triticum aestivum, MapMan bin assignment (PLAZA 5.0)

Identifier: 50.6.1
Parent bin: Enzyme classification > EC_6 ligases

Genes assigned to this bin (7):
- TraesCS7B03G0632700
- LOC123153730 (glutamine--tRNA ligase)
- TraesCSU03G0459400
- TraesCS4B03G0806100
- LOC123145615 (phenylalanine--tRNA ligase alpha subunit, cytoplasmic-like)
- TraesCS5A03G0667500
- TraesCS7B03G0373600
